MapMan bin: Cell cycle organisation > mitosis and meiosis > sister chromatid separation > cohesin dissociation > separase (ESP1)
Species: Quercus lobata
Database: MapMan bin assignment (PLAZA 5.0)
Identifier: 13.3.4.4.3
Parent bin: Cell cycle organisation > mitosis and meiosis > sister chromatid separation > cohesin dissociation

Genes assigned to this bin (1):
- QL02p098685
